Tetrahydrofolate biosynthesis in Gelidibacter algens

Class: Cofactor biosynthesis. Proteins placed by automatic annotation (unreviewed entries).

Sub-pathway: 2-amino-4-hydroxy-6-hydroxymethyl-7,8-dihydropteridine diphosphate from 7,8-dihydroneopterin triphosphate
Step 3 of 4: dihydroneopterin aldolase (EC 4.1.2.25). Genes: LX77_03852 (A0A1A7QXN8)
  7,8-dihydroneopterin = 6-hydroxymethyl-7,8-dihydropterin + glycolaldehyde [RHEA:10540]

Sub-pathway: 7,8-dihydrofolate from 2-amino-4-hydroxy-6-hydroxymethyl-7,8-dihydropteridine diphosphate and 4-aminobenzoate
Step 1 of 2: dihydropteroate synthase (EC 2.5.1.15). Genes: LX77_02998 (A0A327RUX8)
  (7,8-dihydropterin-6-yl)methyl diphosphate + 4-aminobenzoate = 7,8-dihydropteroate + diphosphate [RHEA:19949]

Not placed at a step:
Other members. Genes: LX77_03714 (A0A1A7R4L8), LX77_02520 (A0A327S135)
